Lipopolysaccharide biosynthesis in Paraburkholderia panacisoli

Class: Bacterial outer membrane biogenesis. Proteins placed by automatic annotation (unreviewed entries).

Member: 3-deoxy-8-phosphooctulonate synthase (EC 2.5.1.55). Genes: kdsA (FVF58_01540, A0A5B0HLD2)
  D-arabinose 5-phosphate + phosphoenolpyruvate + H2O = 3-deoxy-alpha-D-manno-2-octulosonate-8-phosphate + phosphate [RHEA:14053]
